LPS core biosynthesis in Oxalicibacterium flavum

Class: Bacterial outer membrane biogenesis. Proteins placed by automatic annotation (unreviewed entries).

Member: lipid IVA 3-deoxy-D-manno-octulosonic acid transferase (EC 2.4.99.12). Genes: waaA (GCM10007205_16930, A0A8J2UMQ5)
  lipid IVA (E. coli) + CMP-3-deoxy-beta-D-manno-octulosonate = alpha-Kdo-(2->6)-lipid IVA (E. coli) + CMP + H(+) [RHEA:28066]
